Complex: Predicted complex CRIP2-MSC
Organism: Homo sapiens
Complex Portal accession: CPX-16060

Components:
- MSC (Musculin, UniProt O60682)
- CRIP2 (Cysteine-rich protein 2, UniProt P52943)

hu.MAP: huMAP3_02195.1
Evidence: machine learning method evidence used in automatic assertion (ECO:0008004)